AMP biosynthesis via salvage pathway in Psychrobacillus lasiicapitis

Class: Purine metabolism. Proteins placed by automatic annotation (unreviewed entries).

Sub-pathway: AMP from ADP
Step 1 of 1: adenylate kinase (EC 2.7.4.3). Genes: adk (FG382_07130, A0A544TCN9)
  AMP + ATP = 2 ADP [RHEA:12973]

Sub-pathway: AMP from adenine
Step 1 of 1: adenine phosphoribosyltransferase (EC 2.4.2.7). Genes: apt (FG382_09180, A0A544T8K4)
  AMP + diphosphate = 5-phospho-alpha-D-ribose 1-diphosphate + adenine [RHEA:16609]
